AGORA2 Vallitalea guaymasensis L81: Pyruvate metabolism
Organism: Vallitalea guaymasensis L81
16 reactions and 40 genes.

- Aminoacetaldehyde + H2O + NAD+ <=> Glycine + 2 H+ + NADH in the cytosol. aldehyde dehydrogenase (aminoacetaldehyde, nad[c]) (EC 1.2.1.3), encoded by VguL81_RS07165. MetaNetX MNXR27865.
- Acetaldehyde + CoA + NAD+ <=> Acetyl-CoA + H+ + NADH in the cytosol. acetaldehyde dehydrogenase (acetylating) (EC 1.2.1.10), encoded by VguL81_RS10520 or VguL81_RS02505 or VguL81_RS02280. MetaNetX MNXR353.
- Acetyl-CoA + Carboxybiotin-carboxyl-carrier protein => Holocarboxylase (biotin covalent bound to Lys residue of apoC) + Malonyl-CoA in the cytosol. Acetyl-CoA:carbon-dioxide ligase (ADP-forming) (EC 6.4.1.2), encoded by (VguL81_RS20615 or VguL81_RS05870 or VguL81_RS11135 or VguL81_RS02250) and (VguL81_RS02250 or VguL81_RS05875 or VguL81_RS20615 or VguL81_RS11130). MetaNetX MNXR48676.
- Acetyl-CoA + CO2 + Reduced ferredoxin <=> CoA + Oxidized ferredoxin + H+ + Pyruvate in the cytosol. Pyruvate-flavodoxin oxidoreductase (EC 1.2.7.-) (EC 1.2.7.1), encoded by (VguL81_RS09985 or VguL81_RS09550) or (VguL81_RS09980 or VguL81_RS09535) or (VguL81_RS09980 or VguL81_RS09540) or (VguL81_RS09985 or VguL81_RS09545). MetaNetX MNXR84837.
- D-lactate + NAD+ <=> H+ + NADH + Pyruvate in the cytosol. D-Lactate Dehydrogenase (EC 1.1.1.28), encoded by VguL81_RS02725. Rhea 16372; KEGG R00704; MetaNetX MNXR101037.
- CoA + Pyruvate => Acetyl-CoA + Formate in the cytosol. pyruvate formate lyase (EC 2.3.1.54), encoded by (VguL81_RS19235 or VguL81_RS23100 or VguL81_RS09635 or VguL81_RS03020) or (VguL81_RS03015 or VguL81_RS09640 or VguL81_RS23105). MetaNetX MNXR4175.
- Acetyl-CoA + phosphate <=> Acetyl phosphate + CoA in the cytosol. phosphotransacetylase (EC 2.3.1.8), encoded by VguL81_RS19980. MetaNetX MNXR4502.
- Acetate + ATP <=> Acetyl phosphate + ADP in the cytosol. acetate kinase (EC 2.7.2.1), encoded by VguL81_RS19985. MetaNetX MNXR390.
- D-Glyceraldehyde + H+ + NADH <=> Glycerol + NAD+ in the cytosol. alcohol dehydrogenase (glycerol) (EC 1.1.1.1), encoded by VguL81_RS05780 or VguL81_RS24610 or VguL81_RS02505 or VguL81_RS02280 or VguL81_RS10520 or VguL81_RS02780 or VguL81_RS09900. MetaNetX MNXR68334.
- butanol + NAD+ <=> Butanal + H+ + NADH in the cytosol. alcohol dehydrogenase (butanol) (EC 1.1.1.-), encoded by (VguL81_RS03730 or VguL81_RS13255) and unknown gene. MetaNetX MNXR15352.
- glycerone + Phosphoenolpyruvate => Dihydroxyacetone phosphate + Pyruvate in the cytosol. Dihydroxyacetone phosphotransferase (EC 2.7.1.121), encoded by VguL81_RS07960 or (VguL81_RS07965 or VguL81_RS22130). MetaNetX MNXR1539.
- Dihydroxyacetone phosphate => methylglyoxal + phosphate in the cytosol. Methylglyoxal Synthase (EC 4.2.3.3), encoded by VguL81_RS21770 or VguL81_RS01525. Rhea 17940; KEGG R01016; MetaNetX MNXR101551.
- H2O + (R)-S-lactoylglutathionate(1-) => Reduced glutathione + H+ + D-lactate in the cytosol. Hydroxyacylglutathione Hydrolase (EC 3.1.2.6), encoded by VguL81_RS05865 or VguL81_RS24245. Rhea 25248; KEGG R01736; MetaNetX MNXR100353.
- 2 Ferricytochrome c + D-lactate => 2 Ferrocytochrome C + 2 H+ + Pyruvate in the cytosol. D-Lactate dehydrogenase irreversible (EC 1.1.2.4, 1.1.2.5), encoded by VguL81_RS02725. MetaNetX MNXR68632.
- D-lactate + Ubiquinone-8 => Pyruvate + Ubiquinol-8 in the cytosol. D-lactate dehydrogenase (EC 1.1.2.4), encoded by VguL81_RS02725. MetaNetX MNXR69308.
- L-malate + NADP+ => CO2 + NADPH + Pyruvate in the cytosol. Malic Enzyme (NADP) (EC 1.1.1.40), encoded by VguL81_RS26590. Rhea 18256; KEGG R00216; MetaNetX MNXR101443.